A KEGG organism pathway
Organism: Picrophilus oshimae (Prokaryotes > Archaea > Thermoplasmatota > Picrophilus)
The steps and any description are KEGG's general ones. This genome's genes are matched to them by orthology.

[Reaction sequence 1 (genes listed for only part of it)]
(1) Glycine => L-Serine. 5,10-Methylenetetrahydrofolate + Glycine + H2O <=> Tetrahydrofolate + L-Serine (R00945, EC 2.1.2.1). Catalysed by glycine hydroxymethyltransferase: PTO0611, PTO0858.
(2) L-Serine => Hydroxypyruvate. Reaction R00588. No gene is listed for this step.
(3) Hydroxypyruvate => D-Glycerate. Reaction R01388. No gene is listed for this step.
(4) D-Glycerate => 2-Phospho-D-glycerate. D-Glycerate + ATP <=> 2-Phospho-D-glycerate + ADP (R08572, EC 2.7.1.165). Catalysed by glycerate 2-kinase: PTO1442.
(5) 2-Phospho-D-glycerate <=> Phosphoenolpyruvate. 2-Phospho-D-glycerate <=> Phosphoenolpyruvate + H2O (R00658, EC 4.2.1.11). Catalysed by enolase 1/2/3: PTO1234.
(6) Phosphoenolpyruvate => Oxaloacetate. Orthophosphate + Oxaloacetate <=> H2O + Phosphoenolpyruvate + CO2 (R00345, EC 4.1.1.31). Catalysed by phosphoenolpyruvate carboxylase: PTO0964.
(7) Oxaloacetate => (S)-Malate. (S)-Malate + NAD+ <=> Oxaloacetate + NADH + H+ (R00342, EC 1.1.1.37). Catalysed by malate dehydrogenase: PTO0994.
(8) (S)-Malate => L-Malyl-CoA. Reaction R01256. No gene is listed for this step.
(9) L-Malyl-CoA => Glyoxylate. Reaction R00473. No gene is listed for this step.
(10) Glyoxylate => Glycine. Reaction R00588. No gene is listed for this step.

[Reaction sequence 2 (genes listed for only part of it)]
(1) 3-Phospho-D-glycerate => 3-Phosphonooxypyruvate. 3-Phospho-D-glycerate + NAD+ <=> 3-Phosphonooxypyruvate + NADH + H+ (R01513, EC 1.1.1.95). Catalysed by D-3-phosphoglycerate dehydrogenase / 2-oxoglutarate reductase: PTO0372.
(2) 3-Phosphonooxypyruvate => O-Phospho-L-serine. Reaction R04173. No gene is listed for this step.
(3) O-Phospho-L-serine => L-Serine. O-Phospho-L-serine + H2O <=> L-Serine + Orthophosphate (R00582, EC 3.1.3.3). Catalysed by phosphoserine phosphatase: PTO1365.

[Further reactions]
  Acetate <=> Acetyl-CoA. ATP + Acetate + CoA <=> AMP + Diphosphate + Acetyl-CoA (R00235, EC 6.2.1.1). Catalysed by acetyl-CoA synthetase: PTO0631, PTO0283, PTO0502.
  (2R)-O-Phospho-3-sulfolactate => (2R)-3-Sulfolactate. (2R)-O-Phospho-3-sulfolactate + H2O <=> (2R)-3-Sulfolactate + Orthophosphate (R05789, EC 3.1.3.71). Catalysed by 2-phosphosulfolactate phosphatase: PTO0436.
  (2R)-3-Sulfolactate => 3-Sulfopyruvate. (2R)-3-Sulfolactate + NAD+ <=> 3-Sulfopyruvate + NADH + H+ (R07136, EC 1.1.1.37). Catalysed by malate dehydrogenase: PTO0994.
  Glycerone phosphate <=> D-Fructose 1,6-bisphosphate. D-Fructose 1,6-bisphosphate <=> Glycerone phosphate + D-Glyceraldehyde 3-phosphate (R01068, EC 4.1.2.13). Catalysed by fructose 1,6-bisphosphate aldolase/phosphatase: PTO0807.
  D-Fructose 1,6-bisphosphate => D-Fructose 6-phosphate. D-Fructose 1,6-bisphosphate + H2O <=> D-Fructose 6-phosphate + Orthophosphate (R00762, EC 3.1.3.11). Catalysed by fructose 1,6-bisphosphate aldolase/phosphatase: PTO0807.
  L-Serine => 5,10-Methylenetetrahydromethanopterin. L-Serine + 5,6,7,8-Tetrahydromethanopterin <=> 5,10-Methylenetetrahydromethanopterin + Glycine + H2O (R09099, EC 2.1.2.1). Catalysed by glycine hydroxymethyltransferase: PTO0611, PTO0858.
  2-Phospho-D-glycerate <=> 3-Phospho-D-glycerate (R01518, EC 5.4.2.11, 5.4.2.12). Catalysed by 2,3-bisphosphoglycerate-dependent phosphoglycerate mutase: PTO1446, PTO1423; 2,3-bisphosphoglycerate-independent phosphoglycerate mutase: PTO1271.
  Formate => CO2. Formate + NAD+ <=> H+ + CO2 + NADH (R00519, EC 1.17.1.9). Catalysed by formate dehydrogenase major subunit: PTO1039.
  Pyruvate => Phosphoenolpyruvate. ATP + Pyruvate + H2O <=> AMP + Phosphoenolpyruvate + Orthophosphate (R00199, EC 2.7.9.2). Catalysed by pyruvate, water dikinase: PTO1519.
  (-)-threo-Iso(homo)2-citrate => 2-Oxopimelate. (-)-threo-Iso(homo)2-citrate + NAD+ <=> 2-Oxopimelate + CO2 + NADH + H+ (R08214, EC 1.1.1.-). Catalysed by methanogen homoisocitrate dehydrogenase: PTO0910.
  (-)-threo-Iso(homo)3-citrate => 2-Oxosuberate. (-)-threo-Iso(homo)3-citrate + NAD+ <=> 2-Oxosuberate + CO2 + NADH + H+ (R08215, EC 1.1.1.-). Catalysed by methanogen homoisocitrate dehydrogenase: PTO0910.

Name of this pathway: Methane metabolism - Picrophilus oshimae
KEGG pathway pto00680
Class: Metabolism > Energy metabolism
